Cell cycle organisation > DNA replication > preinitiation > helicase loading factor (CDC6)
Capsicum annuum, MapMan bin assignment (PLAZA 5.0)

Identifier: 13.2.1.4
Parent bin: Cell cycle organisation > DNA replication > preinitiation

Genes assigned to this bin (1):
- CAN.G394.117
